MapMan bin: Protein homeostasis > ubiquitin-proteasome system > ubiquitin-fold protein deconjugation > SUMO deconjugation > protease (ELS)
Species: Zostera marina
Database: MapMan bin assignment (PLAZA 5.0)
Identifier: 19.2.3.2.1
Parent bin: Protein homeostasis > ubiquitin-proteasome system > ubiquitin-fold protein deconjugation > SUMO deconjugation

Genes assigned to this bin (2):
- Zosma02g02970
- Zosma02g18390
